FAD biosynthesis in Geodermatophilus sabuli

Class: Cofactor biosynthesis. Proteins placed by automatic annotation (unreviewed entries).

Sub-pathway: FAD from FMN
Step 1 of 1: FAD synthase (EC 2.7.7.2); riboflavin kinase (EC 2.7.1.26). Genes: SAMN06893097_113127 (A0A285EIW7), GCU56_06805 (A0A7K3VYW7)
  FMN + ATP + H(+) = FAD + diphosphate [RHEA:17237]
  riboflavin + ATP = FMN + ADP + H(+) [RHEA:14357]
